# Lipid metabolism > phytosterol biosynthesis > plant sterol pathway > sterol delta7 reductase

Organism: Capsicum annuum
Source: MapMan bin assignment (PLAZA 5.0)

Genes assigned to this bin (2):
- CAN.G1726.4
- CAN.G226.21

Identifier: 5.5.1.6
Parent bin: Lipid metabolism > phytosterol biosynthesis > plant sterol pathway
